suberin monomers biosynthesis

Organism: Zea mays Oh43
Source: MaizeGDB_E2P2_Oh43 E2P2 pathway table (computationally predicted pathway/genome database)

Identifier: PWY-1121
Pathway class: Metabolic Clusters; Plant Cell Structures
Linked pathways: docosanoyl-CoA -> very long chain fatty acid biosynthesis II; palmitoyl-CoA -> palmitate biosynthesis II (bacteria and plants); oleoyl-CoA -> oleate biosynthesis I (plants); L-phenylalanine -> L-phenylalanine biosynthesis II
Evidence in the reference record: experimental
References: PMID 19525321

Summary (from the reference record of this pathway):
Suberin is a polymeric plant cell wall constituent mainly found in the epidermal tissues of underground plant parts. Suberin consists of two domains, a polyaromatic and a polyaliphatic domain. The polyaromatics are predominately located within the primary cell wall, and the polyaliphatics are located between the primary cell wall and the plasmalemma. The two domains are supposed to be cross-linked. The exact qualitative and quantitative composition of suberin monomers varies in different species. The major monomers found in the potato tuber polyaliphatics are ω-hydroxyacids (mainly 18-hydroxyoleate) and α,ω-diacids (mainly octadecenedioate). The monomers of the polyaromatics are hydroxycinnamic acids and derivatives. N-feruloyltyramine is a major aromatic monomer found in suberized potato tubers. In addition to the aromatics and aliphatics components, glycerol has been reported a major suberin component in potato. The role of glycerol is proposed to interlink aliphatic monomers, and possibly also to link polyaliphatics to polyaromatics, during suberin polymer assembly. The polymerization step of aromatic monomers has been shown to involve a peroxidase reaction. Note that the biosynthesis of suberin aliphatic monomers shares the same upstream reactions with cutin biosynthesis, and the biosynthesis of aromatics shares the same upstream reactions with lignin biosynthesis. Although both suberin and cutin contain aliphatic monomers, suberin differs from cutin by the chain length of aliphatic monomers, which can range from C16 to C32. The pathway depicted here represents the biosynthesis of the major suberin monomers, namely 18-hydroxyoleate, octadecenedioate, and N-feruloyltyramine, characterized in potato, as well as very long chain aliphatic monomers found in many plants.

Reaction steps:
1. L-phenylalanine => trans-cinnamate + ammonium (EC 4.3.1.25, 4.3.1.24; PHENYLALANINE-AMMONIA-LYASE-RXN)
   no enzyme is linked to this step in the database
2. H+ + trans-cinnamate + dioxygen + NADPH => H2O + NADP+ + 4-coumarate (EC 1.14.13.11; TRANS-CINNAMATE-4-MONOOXYGENASE-RXN)
   no enzyme is linked to this step in the database
3. H+ + 4-coumarate + NADPH + dioxygen => trans-caffeate + H2O + NADP+ (EC 1.14.14.96; RXN-1103)
   no enzyme is linked to this step in the database
4. trans-caffeate + coenzyme A + ATP => (E)-caffeoyl-CoA + AMP + diphosphate (EC 6.2.1.12; RXN-1126)
   enzyme: 4-coumarate--CoA ligase, encoded by Zm00039ab002500, Zm00039ab004580, Zm00039ab041170, Zm00039ab180400, Zm00039ab192120, Zm00039ab238320, Zm00039ab397360, Zm00039ab411640
5. S-adenosyl-L-methionine + (E)-caffeoyl-CoA => H+ + feruloyl-CoA + S-adenosyl-L-homocysteine (EC 2.1.1.104; CAFFEOYL-COA-O-METHYLTRANSFERASE-RXN)
   enzyme: caffeoyl-CoA O-methyltransferase, encoded by Zm00039ab101970, Zm00039ab203610, Zm00039ab203620, Zm00039ab276380, Zm00039ab383530, Zm00039ab425210
6. S-adenosyl-L-methionine + trans-caffeate => H+ + ferulate + S-adenosyl-L-homocysteine (EC 2.1.1.68; RXN-1104)
   enzyme: caffeate O-methyltransferase, encoded by Zm00039ab174440
   follows step 3
7. ferulate + ATP + coenzyme A => feruloyl-CoA + AMP + diphosphate (EC 6.2.1.34; 6.2.1.34-RXN)
   no enzyme is linked to this step in the database
8. feruloyl-CoA + tyramine => H+ + N-feruloyltyramine + coenzyme A (EC 2.3.1.110; TYRAMINE-N-FERULOYLTRANSFERASE-RXN)
   no enzyme is linked to this step in the database
   follows step 5
9. oleoyl-CoA + H2O => H+ + oleate + coenzyme A (EC 3.1.2.2; RXN-9666)
   enzyme: palmitoyl-CoA hydrolase, encoded by Zm00039ab103300, Zm00039ab146980, Zm00039ab438770
10. oleate + dioxygen + a reduced [NADPH-hemoprotein reductase] => 18-hydroxyoleate + an oxidized [NADPH-hemoprotein reductase] + H2O (EC 1.14.14.80; RXN-16400)
   no enzyme is linked to this step in the database
11. 18-hydroxyoleate + NADP+ => 18-oxo-oleate + NADPH + H+ (EC 1.1.1; RXN-16416)
   no enzyme is linked to this step in the database
12. 18-oxo-oleate + NADP+ + H2O => α,ω-9Z-octadecenedioate + NADPH + 2 H+ (EC 1.2.1; RXN-16417)
   no enzyme is linked to this step in the database
13. α,ω-9Z-octadecenedioate + coenzyme A + ATP => ω-carboxy-(9Z)-octadec-9-enoyl-CoA + diphosphate + AMP (EC 6.2.1.3; RXN-16418)
   no enzyme is linked to this step in the database
14. palmitoyl-CoA + H2O => H+ + palmitate + coenzyme A (EC 3.1.2.2; PALMITOYL-COA-HYDROLASE-RXN)
   no enzyme is linked to this step in the database
15. palmitate + dioxygen + a reduced [NADPH-hemoprotein reductase] => 16-hydroxypalmitate + an oxidized [NADPH-hemoprotein reductase] + H2O (EC 1.14.14.80; RXN-16398)
   no enzyme is linked to this step in the database
16. 16-hydroxypalmitate + coenzyme A + ATP => 16-hydroxypalmitoyl-CoA + diphosphate + AMP (EC 6.2.1.3; RXN-16389)
   enzyme: long-chain-fatty-acid--CoA ligase, encoded by Zm00039ab083580, Zm00039ab094450, Zm00039ab119720, Zm00039ab153980, Zm00039ab158600, Zm00039ab158730, Zm00039ab159850, Zm00039ab199990, Zm00039ab200720, Zm00039ab205270, Zm00039ab206380, Zm00039ab329080, Zm00039ab373450, Zm00039ab384440, Zm00039ab413280, Zm00039ab416530, Zm00039ab426310, Zm00039ab443470
17. docosanoyl-CoA + NADPH + dioxygen + H+ => 22-hydroxy-docosanoyl-CoA + NADP+ + H2O (EC 1.14.13; RXN-12155)
   no enzyme is linked to this step in the database
18. 22-hydroxy-docosanoyl-CoA + NADP+ => 22-oxo-docosanoyl-CoA + NADPH + H+ (EC 1.1.1; RXN-12156)
   no enzyme is linked to this step in the database
19. 22-oxo-docosanoyl-CoA + NADP+ + H2O => 22-carboxy-docosanoyl-CoA + NADPH + 2 H+ (EC 1.2.1; RXN-12157)
   no enzyme is linked to this step in the database

Genes (36): Zm00039ab002500, Zm00039ab004580, Zm00039ab041170, Zm00039ab180400, Zm00039ab192120, Zm00039ab238320, Zm00039ab397360, Zm00039ab411640, Zm00039ab101970, Zm00039ab203610, Zm00039ab203620, Zm00039ab276380, Zm00039ab383530, Zm00039ab425210, Zm00039ab174440, Zm00039ab103300, Zm00039ab146980, Zm00039ab438770, Zm00039ab083580, Zm00039ab094450, Zm00039ab119720, Zm00039ab153980, Zm00039ab158600, Zm00039ab158730, Zm00039ab159850, Zm00039ab199990, Zm00039ab200720, Zm00039ab205270, Zm00039ab206380, Zm00039ab329080, Zm00039ab373450, Zm00039ab384440, Zm00039ab413280, Zm00039ab416530, Zm00039ab426310, Zm00039ab443470
